Pathway: Pyrimidine metabolism - Sediminispirochaeta smaragdinae
KEGG pathway ssm00240
Organism: Sediminispirochaeta smaragdinae (Prokaryotes > Bacteria > Spirochaetota > Sediminispirochaeta)
Genes are placed on KEGG's reference pathway by orthology. The organism may not use every step.
Class: Metabolism > Nucleotide metabolism

De novo pyrimidine biosynthesis, glutamine (+ PRPP) => UMP (module M00051, complete in this genome)
(1) L-Glutamine => Carbamoyl phosphate. 2 ATP + L-Glutamine + HCO3- + H2O <=> 2 ADP + Orthophosphate + L-Glutamate + Carbamoyl phosphate (R00575, EC 6.3.5.5). Catalysed by carbamoyl-phosphate synthase large subunit: Spirs_3537; carbamoyl-phosphate synthase small subunit: Spirs_3538.
(2) Carbamoyl phosphate => N-Carbamoyl-L-aspartate. Carbamoyl phosphate + L-Aspartate <=> Orthophosphate + N-Carbamoyl-L-aspartate (R01397, EC 2.1.3.2). Catalysed by aspartate carbamoyltransferase: Spirs_1433.
(3) N-Carbamoyl-L-aspartate <=> (S)-Dihydroorotate. (S)-Dihydroorotate + H2O <=> N-Carbamoyl-L-aspartate (R01993, EC 3.5.2.3). Catalysed by dihydroorotase: Spirs_1437, Spirs_1673.
(4) (S)-Dihydroorotate <=> Orotate. (S)-Dihydroorotate + Fumarate <=> Orotate + Succinate (R01867, EC 1.3.98.1). Catalysed by dihydroorotate dehydrogenase (fumarate): Spirs_2131. Alternatively: (S)-Dihydroorotate + NAD+ <=> Orotate + H+ + NADH (R01869, EC 1.3.1.14). Catalysed by dihydroorotate dehydrogenase electron transfer subunit: Spirs_1436.
(5) Orotate + 5-Phospho-alpha-D-ribose 1-diphosphate <=> Orotidine 5'-phosphate. Orotidine 5'-phosphate + Diphosphate <=> Orotate + 5-Phospho-alpha-D-ribose 1-diphosphate (R01870, EC 2.4.2.10). Catalysed by orotate phosphoribosyltransferase: Spirs_1434.
(6) Orotidine 5'-phosphate => UMP. Orotidine 5'-phosphate <=> UMP + CO2 (R00965, EC 4.1.1.23). Catalysed by orotidine-5'-phosphate decarboxylase: Spirs_1435.

Pyrimidine deoxyribonucleotide biosynthesis, UDP => dTTP (module M00938, partly present)
(1) UDP => dUDP. dUDP + Thioredoxin disulfide + H2O <=> Thioredoxin + UDP (R02018, EC 1.17.4.1). Catalysed by ribonucleoside-diphosphate reductase alpha chain: Spirs_3975.
(2) dUDP <=> dUTP. Reaction R02331. No gene is listed for this step.
(3) dUTP => dUMP. dUTP + H2O <=> dUMP + Diphosphate (R02100, EC 3.6.1.23). Catalysed by dUTP diphosphatase: Spirs_2034.
(4) dUMP => dTMP. 5,10-Methylenetetrahydrofolate + dUMP + NADPH + H+ <=> Tetrahydrofolate + dTMP + NADP+ (R06613, EC 2.1.1.148). Catalysed by thymidylate synthase (FAD): Spirs_4106.
(5) dTMP => dTDP. ATP + dTMP <=> ADP + dTDP (R02094, EC 2.7.4.9). Catalysed by dTMP kinase: Spirs_2020.
(6) dTDP <=> dTTP. Reaction R02093. No gene is listed for this step.

Pyrimidine ribonucleotide biosynthesis, UMP => UDP/UTP,CDP/CTP (module M00052, partly present)
(1) UMP <=> UDP. ATP + UMP <=> ADP + UDP (R00158, EC 2.7.4.22). Catalysed by uridylate kinase: Spirs_3762.
(2) UDP <=> UTP. Reaction R00156. No gene is listed for this step.
(3) UTP => CTP. ATP + UTP + Ammonia <=> ADP + Orthophosphate + CTP (R00571, EC 6.3.4.2). Catalysed by CTP synthase: Spirs_4044. Alternatively: ATP + UTP + L-Glutamine + H2O <=> ADP + Orthophosphate + CTP + L-Glutamate (R00573, EC 6.3.4.2). Catalysed by CTP synthase: Spirs_4044.
(4) CTP <=> CDP. Reaction R00570. No gene is listed for this step.

Further reactions
Uracil <=> 5,6-Dihydrouracil. 5,6-Dihydrouracil + NAD+ <=> Uracil + NADH + H+ (R00977, EC 1.3.1.1). Catalysed by dihydropyrimidine dehydrogenase (NAD+) subunit PreA: Spirs_2736.
5,6-Dihydrouracil <=> 3-Ureidopropionate. 5,6-Dihydrouracil + H2O <=> 3-Ureidopropionate (R02269, EC 3.5.2.2). Catalysed by dihydropyrimidinase: Spirs_0115, Spirs_0331, Spirs_2735.
Thymine <=> (R)-5,6-Dihydrothymine. (R)-5,6-Dihydrothymine + NAD+ <=> Thymine + NADH + H+ (R11026, EC 1.3.1.1). Catalysed by dihydropyrimidine dehydrogenase (NAD+) subunit PreA: Spirs_2736.
(R)-5,6-Dihydrothymine <=> (R)-3-Ureidoisobutyrate. (R)-5,6-Dihydrothymine + H2O <=> (R)-3-Ureidoisobutyrate (R03055, EC 3.5.2.2). Catalysed by dihydropyrimidinase: Spirs_0115, Spirs_0331, Spirs_2735.
Uracil => UMP. UMP + Diphosphate <=> Uracil + 5-Phospho-alpha-D-ribose 1-diphosphate (R00966, EC 2.4.2.9). Catalysed by uracil phosphoribosyltransferase: Spirs_1527.
UMP => Uridine. UMP + H2O <=> Uridine + Orthophosphate (R00963, EC 3.1.3.5). Catalysed by 5'-nucleotidase: Spirs_3233; 5'/3'-nucleotidase: Spirs_3174; 5'-nucleotidase / UDP-sugar diphosphatase: Spirs_1043.
Uridine => UMP. ATP + Uridine <=> ADP + UMP (R00964, EC 2.7.1.48). Catalysed by uridine kinase: Spirs_2239, Spirs_3160.
Uracil <=> Pseudouridine 5'-phosphate. Uracil + D-Ribose 5-phosphate <=> Pseudouridine 5'-phosphate + H2O (R01055, EC 4.2.1.70). Catalysed by pseudouridylate synthase: Spirs_3943.
Uridine => UMP. UTP + Uridine <=> UDP + UMP (R00967). Catalysed by uridine kinase: Spirs_2239, Spirs_3160.
Uridine => UMP. GTP + Uridine <=> GDP + UMP (R00968, EC 2.7.1.48). Catalysed by uridine kinase: Spirs_2239, Spirs_3160.
Uridine => UMP. ITP + Uridine <=> IDP + UMP (R00970). Catalysed by uridine kinase: Spirs_2239, Spirs_3160.
Uridine <=> Uracil. Uridine + Orthophosphate <=> Uracil + alpha-D-Ribose 1-phosphate (R01876, EC 2.4.2.2, 2.4.2.3). Catalysed by pyrimidine-nucleoside phosphorylase: Spirs_4150; uridine phosphorylase: Spirs_3361, Spirs_3920.
Uridine => UMP. dGTP + Uridine <=> dGDP + UMP (R01880). Catalysed by uridine kinase: Spirs_2239, Spirs_3160.
Uridine => UMP. dTTP + Uridine <=> dTDP + UMP (R02097). Catalysed by uridine kinase: Spirs_2239, Spirs_3160.
Uridine => UMP. dCTP + Uridine <=> dCDP + UMP (R02327). Catalysed by uridine kinase: Spirs_2239, Spirs_3160.
Uridine => UMP. dUTP + Uridine <=> dUDP + UMP (R02332). Catalysed by uridine kinase: Spirs_2239, Spirs_3160.
dUMP => dUDP. ATP + dUMP <=> ADP + dUDP (R02098, EC 2.7.4.9). Catalysed by dTMP kinase: Spirs_2020.
dUMP => Deoxyuridine. dUMP + H2O <=> Deoxyuridine + Orthophosphate (R02102, EC 3.1.3.5). Catalysed by 5'-nucleotidase: Spirs_3233; 5'/3'-nucleotidase: Spirs_3174; 5'-nucleotidase / UDP-sugar diphosphatase: Spirs_1043.
Deoxyuridine => dUMP. ATP + Deoxyuridine <=> ADP + dUMP (R02099, EC 2.7.1.21). Catalysed by thymidine kinase: Spirs_0100.
Deoxyuridine <=> Uracil. Deoxyuridine + Orthophosphate <=> Uracil + 2-Deoxy-D-ribose 1-phosphate (R02484, EC 2.4.2.2, 2.4.2.3). Catalysed by pyrimidine-nucleoside phosphorylase: Spirs_4150; uridine phosphorylase: Spirs_3361, Spirs_3920.
dTMP => Thymidine. dTMP + H2O <=> Thymidine + Orthophosphate (R01569, EC 3.1.3.5). Catalysed by 5'-nucleotidase: Spirs_3233; 5'/3'-nucleotidase: Spirs_3174; 5'-nucleotidase / UDP-sugar diphosphatase: Spirs_1043.
Thymidine => dTMP. ATP + Thymidine <=> ADP + dTMP (R01567, EC 2.7.1.21). Catalysed by thymidine kinase: Spirs_0100.
Thymidine <=> Thymine + 2-Deoxy-D-ribose 1-phosphate. Thymidine + Orthophosphate <=> Thymine + 2-Deoxy-D-ribose 1-phosphate (R01570, EC 2.4.2.2). Catalysed by pyrimidine-nucleoside phosphorylase: Spirs_4150.
dTTP => dTMP. dTTP + H2O <=> dTMP + Diphosphate (R11323, EC 3.6.1.-). Catalysed by nucleoside triphosphate pyrophosphatase: Spirs_2863.
UTP => UMP. UTP + H2O <=> UMP + Diphosphate (R00662, EC 3.6.1.-). Catalysed by nucleoside triphosphate pyrophosphatase: Spirs_2863.
UTP => dUTP. UTP + Formate <=> dUTP + CO2 + H2O (R11635, EC 1.1.98.6). Catalysed by ribonucleoside-triphosphate reductase (formate): Spirs_1454.
CTP => CMP. CTP + H2O <=> CMP + Diphosphate (R00515, EC 3.6.1.-). Catalysed by nucleoside triphosphate pyrophosphatase: Spirs_2863.
Cytosine => Uracil. Cytosine + H2O <=> Uracil + Ammonia (R00974, EC 3.5.4.1). Catalysed by cytosine/creatinine deaminase: Spirs_0110, Spirs_1052.
Cytosine <=> Cytidine. Cytidine + Orthophosphate <=> Cytosine + alpha-D-Ribose 1-phosphate (R02296, EC 2.4.2.2). Catalysed by pyrimidine-nucleoside phosphorylase: Spirs_4150.
Cytidine => CMP. ATP + Cytidine <=> ADP + CMP (R00513, EC 2.7.1.48). Catalysed by uridine kinase: Spirs_2239, Spirs_3160.
CMP => Cytidine. CMP + H2O <=> Cytidine + Orthophosphate (R00511, EC 3.1.3.5). Catalysed by 5'-nucleotidase: Spirs_3233; 5'/3'-nucleotidase: Spirs_3174; 5'-nucleotidase / UDP-sugar diphosphatase: Spirs_1043.
Cytidine => CMP. UTP + Cytidine <=> UDP + CMP (R00516). Catalysed by uridine kinase: Spirs_2239, Spirs_3160.
CMP <=> CDP. ATP + CMP <=> ADP + CDP (R00512, EC 2.7.4.25). Catalysed by CMP/dCMP kinase: Spirs_2055, Spirs_2280.
CDP => dCDP. dCDP + Thioredoxin disulfide + H2O <=> Thioredoxin + CDP (R02024, EC 1.17.4.1). Catalysed by ribonucleoside-diphosphate reductase alpha chain: Spirs_3975.
dCMP => Deoxycytidine. dCMP + H2O <=> Deoxycytidine + Orthophosphate (R01664, EC 3.1.3.5). Catalysed by 5'-nucleotidase: Spirs_3233; 5'/3'-nucleotidase: Spirs_3174; 5'-nucleotidase / UDP-sugar diphosphatase: Spirs_1043.
Deoxycytidine => dCMP. ATP + Deoxycytidine <=> ADP + dCMP (R01666, EC 2.7.1.74). Catalysed by deoxyadenosine/deoxycytidine kinase: Spirs_0051.
dCMP <=> dCDP. ATP + dCMP <=> ADP + dCDP (R01665, EC 2.7.4.25). Catalysed by CMP/dCMP kinase: Spirs_2055, Spirs_2280.
Deoxycytidine => Deoxyuridine. Deoxycytidine + H2O <=> Deoxyuridine + Ammonia (R02485, EC 3.5.4.5). Catalysed by cytidine deaminase: Spirs_2666.
dCTP => dUTP. dCTP + H2O <=> dUTP + Ammonia (R02325, EC 3.5.4.13). Catalysed by dCTP deaminase: Spirs_0136.
Cytidine => CMP. GTP + Cytidine <=> GDP + CMP (R00517, EC 2.7.1.48). Catalysed by uridine kinase: Spirs_2239, Spirs_3160.
Cytidine => CMP. dATP + Cytidine <=> dADP + CMP (R01548). Catalysed by uridine kinase: Spirs_2239, Spirs_3160.
Cytidine => Uridine. Cytidine + H2O <=> Uridine + Ammonia (R01878, EC 3.5.4.5). Catalysed by cytidine deaminase: Spirs_2666.
Cytidine => CMP. dGTP + Cytidine <=> dGDP + CMP (R02091). Catalysed by uridine kinase: Spirs_2239, Spirs_3160.
Cytidine => CMP. dCTP + Cytidine <=> dCDP + CMP (R02371). Catalysed by uridine kinase: Spirs_2239, Spirs_3160.
Cytidine => CMP. dUTP + Cytidine <=> dUDP + CMP (R02372). Catalysed by uridine kinase: Spirs_2239, Spirs_3160.
CTP => dCTP. CTP + Formate <=> dCTP + CO2 + H2O (R11636, EC 1.1.98.6). Catalysed by ribonucleoside-triphosphate reductase (formate): Spirs_1454.
5-Methylcytosine => Thymine. 5-Methylcytosine + H2O <=> Thymine + Ammonia (R01411, EC 3.5.4.1). Catalysed by cytosine/creatinine deaminase: Spirs_0110, Spirs_1052.
2',3'-Cyclic UMP => 3'-UMP. 2',3'-Cyclic UMP + H2O <=> 3'-UMP (R03538, EC 3.1.4.16). Catalysed by 2',3'-cyclic-nucleotide 2'-phosphodiesterase: Spirs_3213.
3'-UMP => Uridine. 3'-UMP + H2O <=> Uridine + Orthophosphate (R01877, EC 3.1.3.6). Catalysed by 5'/3'-nucleotidase: Spirs_3174.
2',3'-Cyclic CMP => 3'-CMP. 2',3'-Cyclic CMP + H2O <=> 3'-CMP (R03929, EC 3.1.4.16). Catalysed by 2',3'-cyclic-nucleotide 2'-phosphodiesterase: Spirs_3213.
3'-CMP => Cytidine. 3'-CMP + H2O <=> Cytidine + Orthophosphate (R02370, EC 3.1.3.6). Catalysed by 5'/3'-nucleotidase: Spirs_3174.

Modules complete in this genome
De novo pyrimidine biosynthesis, glutamine (+ PRPP) => UMP (M00051)
